# Protein modification > phosphorylation > CMGC protein kinase superfamily > protein kinase (GSK)

Organism: Lolium perenne
Source: MapMan bin assignment (PLAZA 5.0)

Genes assigned to this bin (7):
- V3.Lp_chr4_0G1500
- V3.Lp_chr3_0G7788
- V3.Lp_chr1_0G5490
- V3.Lp_chr1_0G10058
- V3.Lp_chr3_0G9782
- V3.Lp_chr3_0G11022
- V3.Lp_chr1_0G2514

Identifier: 18.4.3.4
Parent bin: Protein modification > phosphorylation > CMGC protein kinase superfamily
